Organism: Tuber magnatum. Proteins placed by automatic annotation (unreviewed entries).

Sub-pathway: S-methyl-5-thio-alpha-D-ribose 1-phosphate from S-methyl-5'-thioadenosine (phosphorylase route)
Step 1 of 1: S-methyl-5'-thioadenosine phosphorylase (EC 2.4.2.28). Genes: C7212DRAFT_274071 (A0A317T3E9)
  S-methyl-5'-thioadenosine + phosphate = 5-(methylsulfanyl)-alpha-D-ribose 1-phosphate + adenine [RHEA:11852]

Sub-pathway: L-methionine from S-methyl-5-thio-alpha-D-ribose 1-phosphate
Step 1 of 6: S-methyl-5-thioribose-1-phosphate isomerase (EC 5.3.1.23). Genes: MRI1 (C7212DRAFT_280541, A0A317SP83)
  5-(methylsulfanyl)-alpha-D-ribose 1-phosphate = 5-(methylsulfanyl)-D-ribulose 1-phosphate [RHEA:19989]
Step 2 of 6: methylthioribulose 1-phosphate dehydratase (EC 4.2.1.109). Genes: MDE1 (C7212DRAFT_283170, A0A317SLU6)
  5-(methylsulfanyl)-D-ribulose 1-phosphate = 5-methylsulfanyl-2,3-dioxopentyl phosphate + H2O [RHEA:15549]
Step 5 of 6: acireductone dioxygenase (Fe(2+)-requiring) (EC 1.13.11.54); acireductone dioxygenase (Ni(2+)-requiring) (EC 1.13.11.53). Genes: ADI1 (C7212DRAFT_214339, A0A317SHW9)
  1,2-dihydroxy-5-(methylsulfanyl)pent-1-en-3-one + O2 = 4-methylsulfanyl-2-oxobutanoate + formate + 2 H(+) [RHEA:24504]
  1,2-dihydroxy-5-(methylsulfanyl)pent-1-en-3-one + O2 = 3-(methylsulfanyl)propanoate + CO + formate + 2 H(+) [RHEA:14161]

Pathway: L-methionine biosynthesis via salvage pathway (amino-acid biosynthesis) in Tuber magnatum.
